# Chlorobaculum limnaeum DSM 1677

Carbohydrate-active enzymes of this genome, by CAZy family (locus or protein name [GenBank protein]).
Taxonomy ID: 274537
Lineage: cellular organisms; Bacteria; Pseudomonadati; FCB group; Bacteroidota/Chlorobiota group; Chlorobiota; Chlorobiia; Chlorobiales; Chlorobiaceae; Chlorobaculum
Glycoside Hydrolases (GH) in 14 proteins; GlycosylTransferases (GT) in 47 proteins; Carbohydrate Esterases (CE) in 2 proteins; Carbohydrate-Binding Modules (CBM) in 1 proteins

GH3
  BIU88_11545 [AOS85113.1]
  BIU88_11830 [AOS85117.1]
GH13
  BIU88_11650 [AOS84730.1]
  BIU88_11655 [AOS84731.1]
  BIU88_01420 [AOS82921.1]
  BIU88_07360 [AOS83979.1]
  BIU88_01645 [AOS82960.1]
  BIU88_06210 [AOS83780.1]
GH19
  BIU88_09140 [AOS84280.1]
GH23+CBM50
  BIU88_06200 [AOS83778.1]
GH65
  BIU88_06910 [AOS83903.1]
  BIU88_04245 [AOS83420.1]
GH171
  BIU88_11045 [AOS84623.1]
  BIU88_06250 [AOS83786.1]
GT1
  BIU88_01675 [AOS82966.1]
GT2
  BIU88_12710 [AOS85131.1]
  BIU88_08625 [AOS84188.1]
  BIU88_04590 [AOS83480.1]
  BIU88_06465 [AOS83824.1]
  BIU88_08640 [AOS84191.1]
  BIU88_03660 [AOS83318.1]
  BIU88_10685 [AOS84558.1]
  BIU88_00950 [AOS82843.1]
  BIU88_10815 [AOS84582.1]
  BIU88_01790 [AOS82987.1]
  BIU88_00900 [AOS82833.1]
  BIU88_00880 (fragment) [AOS82829.1]
  BIU88_08440 [AOS84154.1]
  BIU88_08565 [AOS84177.1]
  BIU88_01495 [AOS82934.1]
GT4
  BIU88_10220 [AOS84474.1]
  BIU88_08635 [AOS84190.1]
  BIU88_12705 (fragment) [AOS85130.1]
  BIU88_00955 [AOS82844.1]
  BIU88_12735 [AOS84918.1]
  BIU88_00450 (fragment) [AOS82752.1]
  BIU88_06905 (fragment) [AOS85042.1]
  BIU88_00460 (fragment) [AOS82753.1]
  BIU88_08600 [AOS84183.1]
  BIU88_08480 [AOS84160.1]
  BIU88_00495 [AOS84938.1]
  BIU88_00975 [AOS82846.1]
  BIU88_12720 [AOS84915.1]
  BIU88_00990 [AOS82849.1]
  BIU88_00980 [AOS82847.1]
  BIU88_00930 [AOS82839.1]
GT5
  BIU88_10800 [AOS84579.1]
GT8
  BIU88_08585 [AOS84180.1]
GT9
  BIU88_11915 [AOS85118.1]
  BIU88_00965 [AOS84944.1]
GT19
  BIU88_01290 [AOS82901.1]
GT26
  BIU88_08535 [AOS84171.1]
GT28
  BIU88_12555 [AOS84886.1]
GT30
  BIU88_08045 [AOS84090.1]
GT35
  BIU88_02695 [AOS83148.1]
GT51
  BIU88_10860 [AOS84589.1]
  BIU88_00665 [AOS82791.1]
GT87
  BIU88_01015 [AOS82854.1]
GT119
  BIU88_01335 [AOS82908.1]
  BIU88_12560 [AOS85129.1]
GTnc
  BIU88_08580 [AOS84179.1]
CE11
  BIU88_02380 [AOS84972.1]
CE14
  BIU88_03645 [AOS83315.1]